Pathway: Peptidoglycan biosynthesis - Micromonospora endophytica
KEGG pathway meno00550
Organism: Micromonospora endophytica (Prokaryotes > Bacteria > Actinomycetota > Micromonospora)
The steps and any description are KEGG's general ones. This genome's genes are matched to them by orthology.
Only part of this genome's gene assignments is listed here.
Class: Metabolism > Glycan biosynthesis and metabolism

[Reactions]
UDP-N-acetyl-alpha-D-glucosamine => UDP-N-acetyl-3-(1-carboxyvinyl)-D-glucosamine. Phosphoenolpyruvate + UDP-N-acetyl-alpha-D-glucosamine <=> UDP-N-acetyl-3-(1-carboxyvinyl)-D-glucosamine + Orthophosphate (R00660, EC 2.5.1.7). Catalysed by UDP-N-acetylglucosamine 1-carboxyvinyltransferase: murA_1 (Jiend_39680), murA_2 (Jiend_44880).
UDP-N-acetyl-3-(1-carboxyvinyl)-D-glucosamine => UDP-N-acetylmuramate. UDP-N-acetylmuramate + NAD+ <=> UDP-N-acetyl-3-(1-carboxyvinyl)-D-glucosamine + NADH + H+ (R03191, EC 1.3.1.98). Catalysed by UDP-N-acetylmuramate dehydrogenase: murB (Jiend_34390).
UDP-N-acetylmuramate => UDP-N-acetylmuramoyl-L-alanine. ATP + UDP-N-acetylmuramate + L-Alanine <=> ADP + Orthophosphate + UDP-N-acetylmuramoyl-L-alanine (R03193, EC 6.3.2.8). Catalysed by UDP-N-acetylmuramate--alanine ligase: murC (Jiend_45950).
UDP-N-acetylmuramoyl-L-alanyl-gamma-D-glutamyl-L-lysine + D-Alanyl-D-alanine => UDPMurNAc(oyl-L-Ala-D-gamma-Glu-L-Lys-D-Ala-D-Ala). ATP + UDP-N-acetylmuramoyl-L-alanyl-gamma-D-glutamyl-L-lysine + D-Alanyl-D-alanine <=> ADP + Orthophosphate + UDPMurNAc(oyl-L-Ala-D-gamma-Glu-L-Lys-D-Ala-D-Ala) (R04573, EC 6.3.2.10). Catalysed by UDP-N-acetylmuramoyl-tripeptide--D-alanyl-D-alanine ligase: murF (Jiend_45910).
UDPMurNAc(oyl-L-Ala-D-gamma-Glu-L-Lys-D-Ala-D-Ala) + di-trans,poly-cis-Undecaprenyl phosphate => MurAc(oyl-L-Ala-D-gamma-Glu-L-Lys-D-Ala-D-Ala)-diphospho-undecaprenol. UDPMurNAc(oyl-L-Ala-D-gamma-Glu-L-Lys-D-Ala-D-Ala) + di-trans,poly-cis-Undecaprenyl phosphate <=> UMP + MurAc(oyl-L-Ala-D-gamma-Glu-L-Lys-D-Ala-D-Ala)-diphospho-undecaprenol (R05629, EC 2.7.8.13). Catalysed by phospho-N-acetylmuramoyl-pentapeptide-transferase: mraY (Jiend_45920).
MurAc(oyl-L-Ala-D-gamma-Glu-L-Lys-D-Ala-D-Ala)-diphospho-undecaprenol => Undecaprenyl-diphospho-N-acetylmuramoyl-(N-acetylglucosamine)-L-alanyl-gamma-D-glutamyl-L-lysyl-D-alanyl-D-alanine. MurAc(oyl-L-Ala-D-gamma-Glu-L-Lys-D-Ala-D-Ala)-diphospho-undecaprenol + UDP-N-acetyl-alpha-D-glucosamine <=> Undecaprenyl-diphospho-N-acetylmuramoyl-(N-acetylglucosamine)-L-alanyl-gamma-D-glutamyl-L-lysyl-D-alanyl-D-alanine + UDP (R05662, EC 2.4.1.227). Catalysed by UDP-N-acetylglucosamine--N-acetylmuramyl-(pentapeptide) pyrophosphoryl-undecaprenol N-acetylglucosamine transferase: murG (Jiend_45940).
Undecaprenyl-diphospho-N-acetylmuramoyl-(N-acetylglucosamine)-L-alanyl-gamma-D-glutamyl-L-lysyl-D-alanyl-D-alanine => Undecaprenyl-diphospho-N-acetylmuramoyl-(N-acetylglucosamine)-L-alanyl-D-isoglutaminyl-L-lysyl-D-alanyl-D-alanine. ATP + Undecaprenyl-diphospho-N-acetylmuramoyl-(N-acetylglucosamine)-L-alanyl-gamma-D-glutamyl-L-lysyl-D-alanyl-D-alanine + Ammonia <=> ADP + Orthophosphate + Undecaprenyl-diphospho-N-acetylmuramoyl-(N-acetylglucosamine)-L-alanyl-D-isoglutaminyl-L-lysyl-D-alanyl-D-alanine (R05030, EC 6.3.5.13). Catalysed by lipid II isoglutaminyl synthase (glutamine-hydrolysing): Jiend_45820; lipid II isoglutaminyl synthase (glutamine-hydrolysing): Jiend_45830.
UDP-N-acetylmuramoyl-L-alanyl-D-glutamate => UDP-N-acetylmuramoyl-L-alanyl-gamma-D-glutamyl-meso-2,6-diaminopimelate. ATP + UDP-N-acetylmuramoyl-L-alanyl-D-glutamate + meso-2,6-Diaminoheptanedioate <=> ADP + Orthophosphate + UDP-N-acetylmuramoyl-L-alanyl-gamma-D-glutamyl-meso-2,6-diaminopimelate (R02788, EC 6.3.2.13). Catalysed by UDP-N-acetylmuramoyl-L-alanyl-D-glutamate--2,6-diaminopimelate ligase: Jiend_45900.
UDP-N-acetylmuramoyl-L-alanyl-gamma-D-glutamyl-meso-2,6-diaminopimelate + D-Alanyl-D-alanine => UDP-N-acetylmuramoyl-L-alanyl-D-glutamyl-6-carboxy-L-lysyl-D-alanyl-D-alanine. ATP + UDP-N-acetylmuramoyl-L-alanyl-gamma-D-glutamyl-meso-2,6-diaminopimelate + D-Alanyl-D-alanine <=> ADP + Orthophosphate + UDP-N-acetylmuramoyl-L-alanyl-D-glutamyl-6-carboxy-L-lysyl-D-alanyl-D-alanine (R04617, EC 6.3.2.10). Catalysed by UDP-N-acetylmuramoyl-tripeptide--D-alanyl-D-alanine ligase: murF.
UDP-N-acetylmuramoyl-L-alanyl-D-glutamyl-6-carboxy-L-lysyl-D-alanyl-D-alanine + di-trans,poly-cis-Undecaprenyl phosphate => Undecaprenyl-diphospho-N-acetylmuramoyl-L-alanyl-D-glutamyl-meso-2,6-diaminopimeloyl-D-alanyl-D-alanine. UDP-N-acetylmuramoyl-L-alanyl-D-glutamyl-6-carboxy-L-lysyl-D-alanyl-D-alanine + di-trans,poly-cis-Undecaprenyl phosphate <=> UMP + Undecaprenyl-diphospho-N-acetylmuramoyl-L-alanyl-D-glutamyl-meso-2,6-diaminopimeloyl-D-alanyl-D-alanine (R05630, EC 2.7.8.13). Catalysed by phospho-N-acetylmuramoyl-pentapeptide-transferase: mraY.
Undecaprenyl-diphospho-N-acetylmuramoyl-L-alanyl-D-glutamyl-meso-2,6-diaminopimeloyl-D-alanyl-D-alanine => Undecaprenyl-diphospho-N-acetylmuramoyl-(N-acetylglucosamine)-L-alanyl-D-glutamyl-meso-2,6-diaminopimeloyl-D-alanyl-D-alanine. Undecaprenyl-diphospho-N-acetylmuramoyl-L-alanyl-D-glutamyl-meso-2,6-diaminopimeloyl-D-alanyl-D-alanine + UDP-N-acetyl-alpha-D-glucosamine <=> Undecaprenyl-diphospho-N-acetylmuramoyl-(N-acetylglucosamine)-L-alanyl-D-glutamyl-meso-2,6-diaminopimeloyl-D-alanyl-D-alanine + UDP (R05032, EC 2.4.1.227). Catalysed by UDP-N-acetylglucosamine--N-acetylmuramyl-(pentapeptide) pyrophosphoryl-undecaprenol N-acetylglucosamine transferase: murG.
UDP-N-acetyl-alpha-D-muramoyl-L-alanyl-L-glutamate => UDP-N-acetylmuramoyl-L-alanyl-D-glutamate. ATP + UDP-N-acetyl-alpha-D-muramoyl-L-alanyl-L-glutamate + H2O <=> AMP + Diphosphate + UDP-N-acetylmuramoyl-L-alanyl-D-glutamate (R12271, EC 5.1.1.23). Catalysed by UDP-N-acetyl-alpha-D-muramoyl-L-alanyl-L-glutamate epimerase: Jiend_48590.
UDP-N-acetyl-3-(1-carboxyvinyl)-D-glucosamine => UDP-N-acetylmuramate. UDP-N-acetylmuramate + NADP+ <=> UDP-N-acetyl-3-(1-carboxyvinyl)-D-glucosamine + NADPH + H+ (R03192, EC 1.3.1.98). Catalysed by UDP-N-acetylmuramate dehydrogenase: murB.
D-Alanine <=> D-Alanyl-D-alanine. ATP + 2 D-Alanine <=> ADP + Orthophosphate + D-Alanyl-D-alanine (R01150, EC 6.3.2.4). Catalysed by D-alanine-D-alanine ligase: ddl_1 (Jiend_14110), ddl_2 (Jiend_18800), ddlA (Jiend_28500).
di-trans,poly-cis-Undecaprenyl diphosphate => di-trans,poly-cis-Undecaprenyl phosphate. di-trans,poly-cis-Undecaprenyl diphosphate + H2O <=> di-trans,poly-cis-Undecaprenyl phosphate + Orthophosphate (R05627, EC 3.6.1.27). Catalysed by undecaprenyl-diphosphatase: uppP (Jiend_63520).

[Other genes on the map]
Jiend_45880: cell division protein FtsI [K03587; EC 3.4.16.4]
Jiend_45930: hypothetical protein [K03588; EC 2.4.99.28]
pbpA (Jiend_27780): penicillin-binding protein A [K05364]
Jiend_59060: hypothetical protein [K07258; EC 3.4.16.4]
Jiend_59070: hypothetical protein [K07258; EC 3.4.16.4]
Jiend_32410: D-alanyl-D-alanine carboxypeptidase [K07259; EC 3.4.16.4, 3.4.21.-]
